Riboflavin metabolism in Bacillus drentensis FJAT 10044
Subsystem of EMBL GEMs Bacillus drentensis FJAT 10044, a genome-scale metabolic model of Bacillus drentensis FJAT 10044. It holds 3 reactions and 5 genes.
The model file names no subsystems; reactions are grouped by the subsystem or pathway that their identifiers have in BiGG, VMH, KEGG or MetaCyc, so a group may be only a fragment of its pathway.

1. ACP1 FMN (ACP1_FMN), EC 3.1.3.2
   FMN + H2O => Phosphate + Riboflavin  (cytosol)
   Genes: A6753_RS25005 [WP_066259324_1]

2. GTP cyclohydrolase II (GTPCII)
   GTP + 3 H2O => Formate + 2 H+ + Diphosphate + 2 5 Diamino 6 hydroxy 4 5 phosphoribosylamino pyrimidine  (cytosol)
   Genes: A6753_RS05330 [WP_066250672_1] or A6753_RS07765 [WP_066251780_1] or WP_082797257.1

3. Diaminohydroxyphosphoribosylaminopyrimidine deaminase (DHPPDA)
   H+ + H2O + 2 5 Diamino 6 hydroxy 4 5 phosphoribosylamino pyrimidine => 5-Amino-6-(5'-phosphoribosylamino)uracil + Ammonium  (cytosol)
   Genes: ribD [WP_066251782_1]